AGORA2 Ruthenibacterium lactatiformans 585 1: genome-scale metabolic model of Ruthenibacterium lactatiformans 585 1 (version 2.01)
AGORA2 reconstructs the metabolism of human-associated microbes: drafts from KBase/ModelSEED refined with the DEMETER pipeline (Heinken et al. 2023, PMID 36658342).

The model has 997 reactions, 942 metabolites and 647 genes. Metabolites by compartment: cytosol 829, extracellular space 113.

Subsystems (reactions, genes):
- Glycerophospholipid metabolism: 146, 15
- Transport, extracellular: 124, 97
- Exchange/demand reaction: 124, 116
- Fatty acid synthesis: 74, 6
- Cell wall biosynthesis: 46, 19
- Nucleotide interconversion: 45, 28
- Glycolysis/gluconeogenesis: 26, 29
- Pyrimidine synthesis: 23, 21
- Valine, leucine, and isoleucine metabolism: 21, 11
- Vitamin B12 metabolism: 20, 10
- Starch and sucrose metabolism: 19, 12
- Pentose phosphate pathway: 19, 23
- Peptide metabolism: 18, 2
- Pyruvate metabolism: 16, 20
- Methionine and cysteine metabolism: 16, 16
- Aminosugar metabolism: 15, 27
- Citric acid cycle: 12, 7
- Ubiquinone and other terpenoid-quinone biosynthesis: 12, 0
- Pentose and glucuronate interconversions: 11, 9
- Purine synthesis: 11, 9
- Glycine, serine, alanine, and threonine metabolism: 11, 17
- Histidine metabolism: 11, 11
- Terpenoid backbone biosynthesis: 11, 6
- Folate metabolism: 10, 6
- Glyoxylate and dicarboxylate metabolism: 10, 8
- NAD metabolism: 10, 8
- Arginine and proline metabolism: 9, 12
- Fructose and mannose metabolism: 9, 14
- Vitamin B6 metabolism: 8, 5
- Purine catabolism: 8, 6
- Phenylalanine metabolism: 8, 8
- CoA synthesis: 7, 7
- Alanine and aspartate metabolism: 7, 10
- Pyrimidine catabolism: 6, 6
- Galactose metabolism: 6, 13
- Reactions with no subsystem: 5, 8
- Glutamate metabolism: 5, 10
- Lysine metabolism: 4, 3
- Nucleotide salvage pathway: 4, 4
- Cholesterol metabolism: 4, 3
- Plant polysaccharide degradation: 4, 4
- Inositol phosphate metabolism: 4, 4
- Propanoate metabolism: 3, 6
- Beta-alanine metabolism: 3, 1
- Butanoate metabolism: 3, 2
- Vitamin B2 metabolism: 3, 2
- Tyrosine metabolism: 3, 6
- Urea cycle: 2, 1
- Glutathione metabolism: 2, 2
- Biotin metabolism: 2, 3
- Benzoate degradation: 2, 4
- Nucleotide sugar metabolism: 2, 2
- Lipopolysaccharide biosynthesis: 2, 2
- Unassigned: 2, 5
- Thiamine metabolism: 2, 4
- Heme synthesis: 1, 1
- Others: 1, 1
- tRNA Charging: 1, 1
- Squalene and cholesterol synthesis: 1, 0
- Oxidative phosphorylation: 1, 1
- ROS detoxification: 1, 1
- Sulfur metabolism: 1, 2